EMBL GEMs actinobacterium LLX17: Reactions with no subsystem
Organism: actinobacterium LLX17
20 reactions and 13 genes.

reaction | equation | compartment | EC | gene rule | PMID
ALCD3: Alcohol dehydrogenase (propanol) | Nicotinamide adenine dinucleotide + 1-Propanol <=> H+ + Nicotinamide adenine dinucleotide - reduced + Propanal | cytosol | 1.1.1.202 | WP_023647031.1 | -
ASR2: Arsenate reductase (thioredoxin) | Arsenate + Reduced thioredoxin => Arsenite + H2O + Oxidized thioredoxin | cytosol | 1.20.4.4 | WP_023646595.1 | -
ECOAH5_2: 3 hydroxyacyl CoA dehydratase  3 hydroxydodecanoyl CoA | (S)-3-Hydroxydodecanoyl-CoA <=> H2O + Trans Dodec 2 enoyl CoA | cytosol | - | WP_023647606.1 or WP_051339104.1 | -
FLDO: NAD(P)H-flavin oxidoreductase | Reduced FMN + Nicotinamide adenine dinucleotide phosphate => FMN + H+ + Nicotinamide adenine dinucleotide phosphate - reduced | cytosol | 1.5.1.39 | WP_023646794.1 | -
GTHPe_1: Glutathione peroxidase | Oxidized glutathione + 2 H2O <=> 2 Reduced glutathione + Hydrogen peroxide | extracellular space | - | WP_023646567.1 | -
HACD1_2: 3 hydroxyacyl CoA dehydrogenase  acetoacetyl CoA | Acetoacetyl-CoA + H+ + Nicotinamide adenine dinucleotide - reduced <=> Nicotinamide adenine dinucleotide + S 3 Hydroxybutyryl CoA | cytosol | - | WP_023646530.1 | -
ECOAH1_2: 3 hydroxyacyl CoA dehydratase  3 hydroxybutanoyl CoA | S 3 Hydroxybutyryl CoA <=> Crotonoyl-CoA + H2O | cytosol | - | WP_023647606.1 or WP_051339104.1 | -
KARA1i: Acetohydroxy acid isomeroreductase | (S)-2-Acetolactate + H+ + Nicotinamide adenine dinucleotide phosphate - reduced => (R)-2,3-Dihydroxy-3-methylbutanoate + Nicotinamide adenine dinucleotide phosphate | cytosol | 1.1.1.86 | WP_023646453.1 | -
KAT2: 3-ketoacyl-CoA thiolase | 3-Oxohexanoyl-CoA + Coenzyme A => Acetyl-CoA + Butanoyl-CoA | cytosol | 2.3.1.9 | WP_023647448.1 or WP_081692555.1 | -
HMGCOASi: Hydroxymethylglutaryl CoA synthase (ir) | Acetoacetyl-CoA + Acetyl-CoA + H2O => Coenzyme A + H+ + Hydroxymethylglutaryl CoA | cytosol | 2.3.3.10 | - | -
KAT3: 3-ketoacyl-CoA thiolase | 3-Oxooctanoyl-CoA + Coenzyme A => Acetyl-CoA + Hexanoyl-CoA (n-C6:0CoA) | cytosol | 2.3.1.9 | WP_023647448.1 or WP_081692555.1 | -
KAT4: 3-ketoacyl-CoA thiolase | 3-Oxodecanoyl-CoA + Coenzyme A => Acetyl-CoA + Octanoyl-CoA (n-C8:0CoA) | cytosol | 2.3.1.9 | WP_023647448.1 or WP_081692555.1 | -
KAT5: 3-ketoacyl-CoA thiolase | 3-Oxododecanoyl-CoA + Coenzyme A => Acetyl-CoA + Decanoyl-CoA (n-C10:0CoA) | cytosol | 2.3.1.9 | WP_023647448.1 or WP_081692555.1 | -
KAT6: 3-ketoacyl-CoA thiolase | 3-Oxotetradecanoyl-CoA + Coenzyme A => Acetyl-CoA + Dodecanoyl-CoA (n-C12:0CoA) | cytosol | 2.3.1.9 | WP_023647448.1 or WP_081692555.1 | -
KAT7: 3-ketoacyl-CoA thiolase | 3-Oxohexadecanoyl-CoA + Coenzyme A => Acetyl-CoA + Tetradecanoyl-CoA (n-C14:0CoA) | cytosol | 2.3.1.9 | WP_023647448.1 or WP_081692555.1 | -
NCTPPRT: Nicotinate phosphoribosyltransferase | Nicotinate D-ribonucleotide + Diphosphate <=> H+ + Nicotinate + 5-Phospho-alpha-D-ribose 1-diphosphate | cytosol | - | WP_051339220.1 | -
PGM_1: Phosphoglycerate mutase | 3-Phospho-D-glycerate <=> D-Glycerate 2-phosphate | cytosol | 5.4.2.12 | WP_023645430.1 | -
SHSL1_1: O succinylhomoserine lyase  L cysteine | L-Cysteine + O-Succinyl-L-homoserine => H+ + Succinate + L Cystathionine | cytosol | - | - | -
CYSTL_1: Cystathionine b lyase | H2O + L Cystathionine => L-Homocysteine + Ammonium + Pyruvate | cytosol | - | WP_023645601.1 | -
Growth: Biomass reaction | 0.000215957 10-Formyltetrahydrofolate + 0.497466 L-Alanine + 0.000215957 S-Adenosyl-L-methionine + 0.286451 L-Arginine + 0.233442 L-Asparagine + 0.233442 L-Aspartate + 52.4155 ATP + 0.00504062 Calcium + 0.00504062 Chloride + 0.000557809 Coenzyme A + 9.68419e-05 Co2+ + 0.129292 CTP + 0.000686609 Cu2+ + 0.0886878 L-Cysteine + 0.0253397 DATP + 0.0261638 DCTP + 0.0261638 DGTP + 0.0253397 DTTP + 0.000215957 Flavin adenine dinucleotide oxidized + 0.00650293 Fe2+ + 0.00756142 Fe3+ + 0.254849 L-Glutamine + 0.254849 L-Glutamate + 0.59329 Glycine + 0.208303 GTP + 47.0666 H2O + 0.0917461 L-Histidine + 0.281354 L-Isoleucine + 0.189029 Potassium + 0.436303 L-Leucine + 0.332324 L-Lysine + 0.148832 L-Methionine + 0.00840103 Magnesium + 0.000215957 5,10-Methylenetetrahydrofolate + 0.000669178 Mn2+ + 9.68419e-05 Menaquinol 8 + 0.00177318 Nicotinamide adenine dinucleotide + 0.000432883 Nicotinamide adenine dinucleotide phosphate + 0.179414 L-Phenylalanine + 0.214074 L-Proline + 0.000215957 Pyridoxal 5'-phosphate + 0.000215957 Riboflavin + 0.208977 L-Serine + 0.004201 Sulfate + 0.000215957 5,6,7,8-Tetrahydrofolate + 0.000215957 Thiamine diphosphate + 0.245675 L-Threonine + 0.0550478 L-Tryptophan + 0.133541 L-Tyrosine + 0.0968419 Undecaprenyl-diphospho-N-acetylmuramoyl-(N-acetylglucosamine)-L-ala-D-glu-meso-2,6-diaminopimeloyl-D-ala-D-ala + 0.139553 UTP + 0.409798 L-Valine + 0.000330231 Zinc => 52.2462 ADP + 52.2462 H+ + 52.242 Phosphate + 0.749462 Diphosphate | cytosol | - | - | -

Genes: WP_023647031.1, WP_023646595.1, WP_023645601.1, WP_023647606.1, WP_051339104.1, WP_023646794.1, WP_023646567.1, WP_023646530.1, WP_023646453.1, WP_023647448.1, WP_081692555.1, WP_051339220.1, WP_023645430.1